Cysteine and methionine metabolism - Pseudolactococcus raffinolactis
KEGG pathway lrn00270
Organism: Pseudolactococcus raffinolactis (Prokaryotes > Bacteria > Bacilli > Pseudolactococcus)
The steps and any description are KEGG's general ones. This genome's genes are matched to them by orthology.
Class: Metabolism > Amino acid metabolism

Cysteine and methionine are sulfur-containing amino acids. Cysteine is synthesized from serine through different pathways in different organism groups. In bacteria and plants, cysteine is converted from serine (via acetylserine) by transfer of hydrogen sulfide. In animals, methionine-derived homocysteine is used as sulfur source and its condensation product with serine (cystathionine) is converted to cysteine. Cysteine is metabolized to pyruvate in multiple routes. Methionine is an essential amino acid, which animals cannot synthesize. In bacteria and plants, methionine is synthesized from aspartate. S-Adenosylmethionine (SAM), synthesized from methionine and ATP, is a methyl group donor in many important transfer reactions including DNA methylation for regulation of gene expression. SAM may also be used to regenerate methionine in the methionine salvage pathway.

## Methionine biosynthesis, aspartate => homoserine => methionine (module M00017, complete in this genome)
Step 1: L-Aspartate => 4-Phospho-L-aspartate. ATP + L-Aspartate <=> ADP + 4-Phospho-L-aspartate (R00480, EC 2.7.2.4). Catalysed by aspartate kinase: CMV25_08345.
Step 2: 4-Phospho-L-aspartate => L-Aspartate 4-semialdehyde. L-Aspartate 4-semialdehyde + Orthophosphate + NADP+ <=> 4-Phospho-L-aspartate + NADPH + H+ (R02291, EC 1.2.1.11). Catalysed by aspartate-semialdehyde dehydrogenase: CMV25_09245.
Step 3: L-Aspartate 4-semialdehyde <=> L-Homoserine. L-Homoserine + NAD+ <=> L-Aspartate 4-semialdehyde + NADH + H+ (R01773, EC 1.1.1.3). Catalysed by homoserine dehydrogenase: CMV25_10465. Alternatively: L-Homoserine + NADP+ <=> L-Aspartate 4-semialdehyde + NADPH + H+ (R01775, EC 1.1.1.3). Catalysed by homoserine dehydrogenase: CMV25_10465.
Step 4: L-Homoserine <=> O-Succinyl-L-homoserine. Succinyl-CoA + L-Homoserine <=> CoA + O-Succinyl-L-homoserine (R01777, EC 2.3.1.46). Catalysed by homoserine O-succinyltransferase/O-acetyltransferase: CMV25_09395.
Step 5: O-Succinyl-L-homoserine => L-Cystathionine. O-Succinyl-L-homoserine + L-Cysteine <=> L-Cystathionine + Succinate (R03260, EC 2.5.1.48). Catalysed by cystathionine gamma-synthase: CMV25_07985.
Step 6: From the product of step 3: L-Homoserine => O-Phospho-L-homoserine. ATP + L-Homoserine <=> ADP + O-Phospho-L-homoserine (R01771, EC 2.7.1.39). Catalysed by homoserine kinase: CMV25_10460.
Step 7: O-Phospho-L-homoserine => L-Cystathionine. Reaction R13363. No gene is listed for this step.
Step 8: L-Cystathionine => L-Homocysteine. L-Cystathionine + H2O <=> L-Homocysteine + Ammonia + Pyruvate (R01286, EC 4.4.1.13). Catalysed by cysteine-S-conjugate beta-lyase: CMV25_07990.
Step 9: L-Homocysteine => L-Methionine. 5-Methyltetrahydrofolate + L-Homocysteine <=> Tetrahydrofolate + L-Methionine (R00946, EC 2.1.1.13). Catalysed by 5-methyltetrahydrofolate--homocysteine methyltransferase: CMV25_08920. Alternatively: 5-Methyltetrahydropteroyltri-L-glutamate + L-Homocysteine <=> Tetrahydropteroyltri-L-glutamate + L-Methionine (R04405, EC 2.1.1.14). Catalysed by 5-methyltetrahydropteroyltriglutamate--homocysteine methyltransferase: CMV25_09600.

## Cysteine biosynthesis, serine => cysteine (module M00021, complete in this genome)
Step 1: L-Serine <=> O-Acetyl-L-serine. L-Serine + Acetyl-CoA <=> O-Acetyl-L-serine + CoA (R00586, EC 2.3.1.30). Catalysed by serine O-acetyltransferase: CMV25_05580, cysE (CMV25_08080).
Step 2: O-Acetyl-L-serine + Hydrogen sulfide => L-Cysteine. O-Acetyl-L-serine + Hydrogen sulfide <=> L-Cysteine + Acetate (R00897, EC 2.5.1.47). Catalysed by cysteine synthase: cysK (CMV25_02565).

## Cysteine biosynthesis, methionine => cysteine (module M00609, partly present)
Step 1: L-Methionine => S-Adenosyl-L-methionine. Orthophosphate + Diphosphate + S-Adenosyl-L-methionine <=> ATP + L-Methionine + H2O (R00177, EC 2.5.1.6). Catalysed by S-adenosylmethionine synthetase: CMV25_03175.
Step 2: S-Adenosyl-L-methionine => S-Adenosyl-L-homocysteine. Reaction R10404. No gene is listed for this step.
Step 3: S-Adenosyl-L-homocysteine => S-Ribosyl-L-homocysteine. S-Adenosyl-L-homocysteine + H2O <=> S-Ribosyl-L-homocysteine + Adenine (R00194, EC 3.2.2.9). Catalysed by adenosylhomocysteine nucleosidase: CMV25_03765.
Step 4: S-Ribosyl-L-homocysteine => L-Homocysteine. S-Ribosyl-L-homocysteine <=> (S)-4,5-Dihydroxypentane-2,3-dione + L-Homocysteine (R01291, EC 4.4.1.21). Catalysed by S-ribosylhomocysteine lyase: CMV25_04605.
Step 5: L-Homocysteine => L-Cystathionine. Reaction R10305. No gene is listed for this step.
Step 6: L-Cystathionine <=> L-Cysteine. Reaction R01001. No gene is listed for this step.

## Further reactions
  5'-Methylthioadenosine => 5-Methylthio-D-ribose. 5'-Methylthioadenosine + H2O <=> Adenine + 5-Methylthio-D-ribose (R01401, EC 3.2.2.9). Catalysed by adenosylhomocysteine nucleosidase: CMV25_03765.
  L-Homocysteine => L-Methionine. S-Methyl-L-methionine + L-Homocysteine <=> 2 L-Methionine (R11063, EC 2.1.1.10). Catalysed by homocysteine S-methyltransferase: CMV25_01795.
  L-Homoserine => O-Acetyl-L-homoserine. Acetyl-CoA + L-Homoserine <=> CoA + O-Acetyl-L-homoserine (R01776, EC 2.3.1.31). Catalysed by homoserine O-succinyltransferase/O-acetyltransferase: CMV25_09395.
  O-Acetyl-L-homoserine => L-Homocysteine. O-Acetyl-L-homoserine + Thiosulfate + Thioredoxin + H+ <=> L-Homocysteine + Sulfite + Thioredoxin disulfide + Acetate (R02026). Catalysed by cystathionine gamma-synthase: CMV25_07985.
  O-Acetyl-L-homoserine => L-Cystathionine. O-Acetyl-L-homoserine + L-Cysteine <=> L-Cystathionine + Acetate (R03217, EC 2.5.1.48). Catalysed by cystathionine gamma-synthase: CMV25_07985.
  O-Succinyl-L-homoserine => 2-Oxobutanoate. O-Succinyl-L-homoserine + H2O <=> 2-Oxobutanoate + Succinate + Ammonia (R00999, EC 2.5.1.48). Catalysed by cystathionine gamma-synthase: CMV25_07985.
  2-Oxobutanoate <=> (S)-2-Aminobutanoate. (S)-2-Aminobutanoate + 2-Oxoglutarate <=> 2-Oxobutanoate + L-Glutamate (R10991, EC 2.6.1.42). Catalysed by branched-chain amino acid aminotransferase: CMV25_10175.
  (S)-2-Aminobutanoate => gamma-L-Glutamyl-L-2-aminobutyrate. ATP + L-Glutamate + (S)-2-Aminobutanoate <=> ADP + Orthophosphate + gamma-L-Glutamyl-L-2-aminobutyrate (R10993, EC 6.3.2.2). Catalysed by glutamate---cysteine ligase: CMV25_04100.
  O-Succinyl-L-homoserine => L-Homocysteine. O-Succinyl-L-homoserine + Hydrogen sulfide <=> L-Homocysteine + Succinate (R01288, EC 2.5.1.48). Catalysed by cystathionine gamma-synthase: CMV25_07985.
  L-Cysteine <=> Pyruvate. L-Cysteine + H2O <=> Hydrogen sulfide + Pyruvate + Ammonia (R00782, EC 4.4.1.13). Catalysed by cysteine-S-conjugate beta-lyase: CMV25_07990.
  Mercaptopyruvate => 3-Mercaptolactate. 3-Mercaptolactate + NAD+ <=> Mercaptopyruvate + NADH + H+ (R03104, EC 1.1.1.27). Catalysed by L-lactate dehydrogenase: CMV25_00145, CMV25_07125.
  L-Cystine => Thiocysteine. L-Cystine + H2O <=> Pyruvate + Ammonia + Thiocysteine (R02408, EC 4.4.1.13). Catalysed by cysteine-S-conjugate beta-lyase: CMV25_07990.
  L-Serine => Dehydroalanine. L-Serine <=> Dehydroalanine + H2O (R00590, EC 4.3.1.17). Catalysed by L-serine dehydratase: sdaAB (CMV25_01450), sdaAA (CMV25_01455).
  O-Phospho-L-serine <=> 3-Phosphonooxypyruvate. O-Phospho-L-serine + 2-Oxoglutarate <=> 3-Phosphonooxypyruvate + L-Glutamate (R04173, EC 2.6.1.52). Catalysed by phosphoserine aminotransferase: CMV25_08640.
  3-Phosphonooxypyruvate <=> 3-Phospho-D-glycerate. 3-Phospho-D-glycerate + NAD+ <=> 3-Phosphonooxypyruvate + NADH + H+ (R01513, EC 1.1.1.95). Catalysed by D-3-phosphoglycerate dehydrogenase / 2-oxoglutarate reductase: CMV25_08645.
  O-Phospho-L-serine => L-Cysteine. O-Phospho-L-serine + Hydrogen sulfide <=> L-Cysteine + Orthophosphate (R07274, EC 2.5.1.47). Catalysed by cysteine synthase: cysK.
  L-Methionine S-oxide => L-Methionine. L-Methionine + Thioredoxin disulfide + H2O <=> L-Methionine S-oxide + Thioredoxin (R02025, EC 1.8.4.14). Catalysed by L-methionine (R)-S-oxide reductase: CMV25_03620.

## Compounds on the reference map, across all species
S-Adenosyl-L-methionine; S-Adenosyl-L-homocysteine; Pyruvate; L-Alanine; L-Aspartate; Glutathione; Sulfate; L-Serine; L-Methionine; Sulfite; L-Cysteine; 2-Oxobutanoate; L-Homocysteine; 5'-Methylthioadenosine; 3-Phospho-D-glycerate; L-Homoserine; Hydrogen sulfide; Methanethiol; L-Aspartate 4-semialdehyde; L-Cystine; L-Cysteate; 3-Sulfino-L-alanine; D-Cysteine; Mercaptopyruvate; O-Acetyl-L-serine; O-Phospho-L-serine; O-Acetyl-L-homoserine; O-Phospho-L-homoserine; O-Succinyl-L-homoserine; S-Adenosylmethioninamine; 4-Methylthio-2-oxobutanoic acid; 1-Aminocyclopropane-1-carboxylate; L-Homocystine; Thiocysteine; Dehydroalanine; L-Cystathionine; (S)-2-Aminobutanoate; L-Methionine S-oxide; 4-Phospho-L-aspartate; 5-Methylthio-D-ribose; N-Formylmethionine; 3-Phosphonooxypyruvate; S-Inosyl-L-homocysteine; S-Ribosyl-L-homocysteine; S-Methyl-5-thio-D-ribose 1-phosphate; S-Methyl-5-thio-D-ribulose 1-phosphate; Nicotianamine; Aminoacyl-L-methionine; S-Glutathionyl-L-cysteine; 3-Sulfinylpyruvate; 3-Sulfopyruvate; 3-Mercaptolactate; S-Sulfo-L-cysteine; Ethylene; 3-(Methylthio)propanoate; Sulfur dioxide; 1-Deoxy-D-xylulose 5-phosphate; HSO3-; (S)-3-Sulfolactate; (2R)-3-Sulfolactate; 1,2-Dihydroxy-5-(methylthio)pent-1-en-3-one; 2,3-Diketo-5-methylthiopentyl-1-phosphate; 2-Hydroxy-3-keto-5-methylthiopentenyl-1-phosphate; N-Acyl-L-homoserine lactone; 5'-S-Methyl-5'-thioinosine; gamma-L-Glutamyl-L-2-aminobutyrate; Ophthalmate; S-Methyl-1-thio-D-xylulose 5-phosphate

## Modules complete in this genome
  Cysteine biosynthesis, serine => cysteine (M00021)
  Methionine biosynthesis, aspartate => homoserine => methionine (M00017)

## Related pathways
  Glycolysis / Gluconeogenesis; Alanine, aspartate and glutamate metabolism; Glycine, serine and threonine metabolism; Valine, leucine and isoleucine biosynthesis; Taurine and hypotaurine metabolism; Glutathione metabolism; Pyruvate metabolism; Propanoate metabolism; Pantothenate and CoA biosynthesis; Terpenoid backbone biosynthesis; Sulfur metabolism
